HIF-1 signaling pathway - Castor canadensis (American beaver)
KEGG pathway ccan04066
Organism: Castor canadensis (American beaver) (Eukaryotes > Animals > Mammals > Rodents)
Projected from a reference pathway through KEGG orthologs, so not all of it need apply to this organism.
Class: Environmental Information Processing > Signal transduction

Hypoxia-inducible factor 1 (HIF-1) is a transcription factor that functions as a master regulator of oxygen homeostasis. It consists of two subunits: an inducibly-expressed HIF-1alpha subunit and a constitutively-expressed HIF-1beta subunit. Under normoxia, HIF-1 alpha undergoes hydroxylation at specific prolyl residues which leads to an immediate ubiquitination and subsequent proteasomal degradation of the subunit. In contrast, under hypoxia, HIF-1 alpha subunit becomes stable and interacts with coactivators such as p300/CBP to modulate its transcriptional activity. Eventually, HIF-1 acts as a master regulator of numerous hypoxia-inducible genes under hypoxic conditions. The target genes of HIF-1 encode proteins that increase O2 delivery and mediate adaptive responses to O2 deprivation. Despite its name, HIF-1 is induced not only in response to reduced oxygen availability but also by other stimulants, such as nitric oxide, or various growth factors.

## Interactions and regulation (reference wiring, genes placed by orthology)
Key: -> activation, -| inhibition, => induced expression, =| repressed expression, --- binding, -+- dissociation, ..> indirect effect, -/- lost interaction, ... state change.
Il6 -> Il6r
Il6r -> Stat3 (indirect effect)
Stat3 => Hif1a
Ifng -> Ifngr1/Ifngr2
Ifngr1/Ifngr2 -> Rela/Nfkb1 (indirect effect)
Rela/Nfkb1 => Hif1a
Ins group (Ins, Egf, Igf1, 109677734 [IGF1]) -> Insr group (Insr, Egfr, Igf1r, Erbb2)
Insr group -> Map2k1/Map2k2; Pik3cd group (Pik3cd, Pik3ca, Pik3r3, Pik3r1, 109682554 [PIK3R1_2_3]) (indirect effect)
Map2k1/Map2k2 -> Mapk3/Mapk1
Mapk3/Mapk1 -> Mknk1/Mknk2
Mapk3/Mapk1 -| Eif4ebp1
Mknk1/Mknk2 -> Eif4e/Eif4e2/Eif4e1b
Eif4ebp1 -| Eif4e/Eif4e2/Eif4e1b
Pik3cd group -> Akt2/Akt1/Akt3
Akt2/Akt1/Akt3 -> Mtor (indirect effect)
Mtor -> Rps6kb2/Rps6kb1
Mtor -| Eif4ebp1
Rps6kb2/Rps6kb1 -> Rps6
Lipopolysaccharide -> Tlr4
Tlr4 -> Rela/Nfkb1 (indirect effect)
the complex of Vhl + Rbx1 + Elob + Eloc -| Hif1a (ubiquitination)
Nitric oxide -| Egln1/Egln2/Egln3
Egln1/Egln2/Egln3 -> Hif1a
Oxygen -> Egln1/Egln2/Egln3
Fe2+ -> Egln1/Egln2/Egln3
the complex of Arnt + Crebbp/Ep300 + Hif1a => Timp1; Ltbr; 109687714 [TF]/109687722 [TF]; Tfrc; Vegfa; Flt1; Egf; Serpine1; Angpt1/Angpt2/Angpt4; Tek; Edn1; Nos2; Nos3; Hmox1; Nppa; Slc2a1; Pdk1; Hk1 group (Hk1, Hk2, Hkdc1, Hk3); Pfkl/Pfkm/Pfkp; Gapdh; Aldob/Aldoa/Aldoc; 109690985 [PGK]/109690989 [PGK]/109690990 [PGK]; Pfkfb3; Ldhal6b group (Ldhal6b, Ldha, Ldhb, 109696003 [LDH], 109675684 [LDH]); Bcl2; Cdkn1a/Cdkn1b; Eno1/Eno2/Eno3
Ascorbate -> Egln1/Egln2/Egln3
2-Oxoglutarate -> Egln1/Egln2/Egln3
Cybb -> Superoxide
Superoxide -> Plcg1/Plcg2
Plcg1/Plcg2 -> Diacylglycerol; D-myo-Inositol 1,4,5-trisphosphate
Diacylglycerol -> Prkca/Prkcb/Prkcg
Prkca/Prkcb/Prkcg -> Mtor
Prkca/Prkcb/Prkcg -| Egln1/Egln2/Egln3
Calcium cation -> Camk2d group (Camk2d, Camk2b, Camk2a, Camk2g)
Camk2d group -> Crebbp/Ep300
Pdk1 -| Pdha1/Pdha2/Pdhb (phosphorylation)

## Genes
Il6 (109679557): interleukin-6 [K05405]
Il6r (109688039): interleukin-6 receptor subunit alpha [K05055]
Stat3 (109687324): signal transducer and activator of transcription 3 isoform X1 [K04692]
Tlr4 (109700701): toll-like receptor 4 isoform X1 [K10160]
Ifng (109676142): interferon gamma [K04687]
Ifngr1 (109697033): LOW QUALITY PROTEIN: interferon gamma receptor 1 [K05132]
Ifngr2 (109686803): interferon gamma receptor 2 [K05133]
Rela (109687142): transcription factor p65 isoform X1 [K04735]
Nfkb1 (109682963): nuclear factor NF-kappa-B p105 subunit [K02580]
Ins (109689794): insulin [K04526]
Egf (109700925): LOW QUALITY PROTEIN: pro-epidermal growth factor [K04357]
109677734: insulin-like growth factor 1 [K05459]
Igf1 (109697466): insulin-like growth factor I [K05459]
Insr (109694006): LOW QUALITY PROTEIN: insulin receptor [K04527; EC 2.7.10.1]
Egfr (109693753): epidermal growth factor receptor isoform X1 [K04361; EC 2.7.10.1]
Igf1r (109687530): insulin-like growth factor 1 receptor [K05087; EC 2.7.10.1]
Erbb2 (109693877): receptor tyrosine-protein kinase erbB-2 [K05083; EC 2.7.10.1]
Map2k1 (109687824): dual specificity mitogen-activated protein kinase kinase 1 isoform X1 [K04368; EC 2.7.12.2]
Map2k2 (109687808): dual specificity mitogen-activated protein kinase kinase 2 isoform X1 [K04369; EC 2.7.12.2]
Mapk3 (109683259): mitogen-activated protein kinase 3 [K04371; EC 2.7.11.24]
Mapk1 (109684381): mitogen-activated protein kinase 1 isoform X1 [K04371; EC 2.7.11.24]
Mknk1 (109695463): MAP kinase-interacting serine/threonine-protein kinase 1 isoform X1 [K04372; EC 2.7.11.1]
Mknk2 (109698290): MAP kinase-interacting serine\/threonine-protein kinase 2-like isoform X1 [K04372; EC 2.7.11.1]
Mknk2 (109698867): MAP kinase-interacting serine/threonine-protein kinase 2 [K04372; EC 2.7.11.1]
Pik3cd (109681900): phosphatidylinositol 4,5-bisphosphate 3-kinase catalytic subunit delta isoform isoform X1 [K00922; EC 2.7.1.153]
Pik3ca (109689664): phosphatidylinositol 4,5-bisphosphate 3-kinase catalytic subunit alpha isoform isoform X1 [K00922; EC 2.7.1.153]
Pik3r3 (109682432): phosphatidylinositol 3-kinase regulatory subunit gamma [K02649]
Pik3r1 (109694666): phosphatidylinositol 3-kinase regulatory subunit alpha isoform X1 [K02649]
109682554: phosphatidylinositol 3-kinase regulatory subunit beta [K02649]
Akt2 (109688536): RAC-beta serine/threonine-protein kinase isoform X1 [K04456; EC 2.7.11.1]
Akt1 (109691810): RAC-alpha serine/threonine-protein kinase isoform X1 [K04456; EC 2.7.11.1]
Akt3 (109686235): RAC-gamma serine/threonine-protein kinase [K04456; EC 2.7.11.1]
Mtor (109689656): serine/threonine-protein kinase mTOR [K07203; EC 2.7.11.1]
Eif4ebp1 (109688934): eukaryotic translation initiation factor 4E-binding protein 1 [K07205]
Eif4e (109693543): eukaryotic translation initiation factor 4E [K03259]
Eif4e2 (109692285): eukaryotic translation initiation factor 4E type 2 isoform X1 [K03259]
Eif4e1b (109685780): eukaryotic translation initiation factor 4E type 1B [K03259]
Rps6kb2 (109688624): ribosomal protein S6 kinase beta-2 [K04688; EC 2.7.11.1]
Rps6kb1 (109685124): ribosomal protein S6 kinase beta-1 isoform X1 [K04688; EC 2.7.11.1]
Rps6 (109698298): 40S ribosomal protein S6 [K02991]
Hif1a (109682911): hypoxia-inducible factor 1-alpha isoform X1 [K08268]
Vhl (109688948): LOW QUALITY PROTEIN: von Hippel-Lindau disease tumor suppressor [K03871]
Rbx1 (109686914): E3 ubiquitin-protein ligase RBX1 [K03868; EC 2.3.2.32]
Eloc (109692112): transcription elongation factor B polypeptide 1 isoform X1 [K03872]
Elob (109698691): transcription elongation factor B polypeptide 2 [K03873]
Cul2 (109701020): LOW QUALITY PROTEIN: cullin-2 [K03870]
Egln1 (109694610): egl nine homolog 1 isoform X1 [K09592; EC 1.14.11.29]
Egln2 (109697661): egl nine homolog 2 [K09592; EC 1.14.11.29]
Egln3 (109697177): egl nine homolog 3 [K09592; EC 1.14.11.29]
Arnt (109681203): aryl hydrocarbon receptor nuclear translocator isoform X1 [K09097]
Crebbp (109681682): CREB-binding protein isoform X1 [K04498; EC 2.3.1.48]
Ep300 (109690951): histone acetyltransferase p300 [K04498; EC 2.3.1.48]
Cybb (109698413): cytochrome b-245 heavy chain [K21421; EC 1.-.-.-]
Plcg1 (109683399): 1-phosphatidylinositol 4,5-bisphosphate phosphodiesterase gamma-1 [K01116; EC 3.1.4.11]
Plcg2 (109696649): 1-phosphatidylinositol 4,5-bisphosphate phosphodiesterase gamma-2 [K05859; EC 3.1.4.11]
Prkca (109687351): protein kinase C alpha type isoform X1 [K02677; EC 2.7.11.13]
Prkcb (109683738): protein kinase C beta type [K19662; EC 2.7.11.13]
Prkcg (109693140): protein kinase C gamma type isoform X1 [K19663; EC 2.7.11.13]
Camk2d (109685908): calcium\/calmodulin-dependent protein kinase type II subunit delta isoform X1 [K04515; EC 2.7.11.17]
Camk2b (109685909): calcium\/calmodulin-dependent protein kinase type II subunit beta isoform X1 [K04515; EC 2.7.11.17]
Camk2a (109690704): calcium/calmodulin-dependent protein kinase type II subunit alpha isoform X1 [K04515; EC 2.7.11.17]
Camk2g (109696394): calcium\/calmodulin-dependent protein kinase type II subunit gamma isoform X1 [K04515; EC 2.7.11.17]
Timp1 (109696671): metalloproteinase inhibitor 1 [K16451]
Ltbr (109682793): LOW QUALITY PROTEIN: tumor necrosis factor receptor superfamily member 3 [K03159]
109687714: inhibitor of carbonic anhydrase-like [K14736]
109687722: LOW QUALITY PROTEIN: serotransferrin-like [K14736]
Tfrc (109694497): transferrin receptor protein 1 isoform X1 [K06503]
Vegfa (109682127): vascular endothelial growth factor A isoform X1 [K05448]
Flt1 (109694691): vascular endothelial growth factor receptor 1 isoform X1 [K05096; EC 2.7.10.1]
Serpine1 (109692813): plasminogen activator inhibitor 1 [K03982]
Angpt1 (109702790): angiopoietin 1 [K05465]
Angpt2 (109697772): angiopoietin-2 isoform X1 [K05466]
Angpt4 (109698999): angiopoietin-4 [K05467]
Tek (109686627): angiopoietin-1 receptor isoform X1 [K05121; EC 2.7.10.1]
Edn1 (109676387): endothelin-1 [K16366]
Nos2 (109693015): nitric oxide synthase, inducible [K13241; EC 1.14.13.39]
Nos3 (109694442): nitric oxide synthase, endothelial isoform X1 [K13242; EC 1.14.13.39]
Hmox1 (109692950): heme oxygenase 1 [K00510; EC 1.14.14.18]
Nppa (109697786): natriuretic peptides A [K12334]
Slc2a1 (109674851): solute carrier family 2, facilitated glucose transporter member 1 [K07299]
Pdk1 (109699522): pyruvate dehydrogenase (acetyl-transferring) kinase isozyme 1, mitochondrial [K12077; EC 2.7.11.2]
Hk1 (109685239): hexokinase-1 [K00844; EC 2.7.1.1]
Hk2 (109697922): hexokinase-2 isoform X1 [K00844; EC 2.7.1.1]
Hkdc1 (109684938): LOW QUALITY PROTEIN: putative hexokinase HKDC1 [K00844; EC 2.7.1.1]
Hk3 (109685772): hexokinase-3 isoform X1 [K00844; EC 2.7.1.1]
Pfkl (109689137): ATP-dependent 6-phosphofructokinase, liver type [K00850; EC 2.7.1.11]
Pfkm (109691605): ATP-dependent 6-phosphofructokinase, muscle type [K00850; EC 2.7.1.11]
Pfkp (109684798): ATP-dependent 6-phosphofructokinase, platelet type isoform X1 [K00850; EC 2.7.1.11]
Gapdh (109682800): glyceraldehyde-3-phosphate dehydrogenase [K00134; EC 1.2.1.12]
Aldob (109696255): fructose-bisphosphate aldolase B [K01623; EC 4.1.2.13]
Aldoa (109683233): LOW QUALITY PROTEIN: fructose-bisphosphate aldolase A [K01623; EC 4.1.2.13]
Aldoc (109685869): fructose-bisphosphate aldolase C [K01623; EC 4.1.2.13]
Eno1 (109682336): alpha-enolase isoform X1 [K01689; EC 4.2.1.11]
Eno2 (109682775): gamma-enolase [K01689; EC 4.2.1.11]
Eno3 (109684740): beta-enolase [K01689; EC 4.2.1.11]
109690985: LOW QUALITY PROTEIN: phosphoglycerate kinase 2-like [K00927; EC 2.7.2.3]
109690989: phosphoglycerate kinase 2-like [K00927; EC 2.7.2.3]
109690990: phosphoglycerate kinase 2 [K00927; EC 2.7.2.3]
Pfkfb3 (109699080): 6-phosphofructo-2-kinase/fructose-2, 6-bisphosphatase 3 isoform X1 [K01103; EC 2.7.1.105, 3.1.3.46]
Ldhal6b (109681913): L-lactate dehydrogenase A-like 6A [K00016; EC 1.1.1.27]
109696003: L-lactate dehydrogenase C chain-like [K00016; EC 1.1.1.27]
Ldha (109696004): L-lactate dehydrogenase A chain [K00016; EC 1.1.1.27]
Ldhb (109684213): L-lactate dehydrogenase B chain [K00016; EC 1.1.1.27]
109675684: LOW QUALITY PROTEIN: L-lactate dehydrogenase A chain-like [K00016; EC 1.1.1.27]
Bcl2 (109693757): apoptosis regulator Bcl-2 [K02161]
Cdkn1a (109696503): cyclin-dependent kinase inhibitor 1 [K06625]
Cdkn1b (109701269): cyclin-dependent kinase inhibitor 1B [K06624]
Pdha1 (109688063): pyruvate dehydrogenase E1 component subunit alpha, somatic form, mitochondrial [K00161; EC 1.2.4.1]
Pdha2 (109703069): pyruvate dehydrogenase E1 component subunit alpha, mitochondrial-like isoform X1 [K00161; EC 1.2.4.1]
Pdhb (109697255): pyruvate dehydrogenase E1 component subunit beta, mitochondrial [K00162; EC 1.2.4.1]

## Compounds on the reference map, across all species
ATP; Oxygen; Pyruvate; Acetyl-CoA; 2-Oxoglutarate; D-Glucose; Ascorbate; Calcium cation; Diacylglycerol; (S)-Lactate; Lipopolysaccharide; Nitric oxide; Superoxide; D-myo-Inositol 1,4,5-trisphosphate; Fe2+

## Related pathways
Citrate cycle (TCA cycle); MAPK signaling pathway; Calcium signaling pathway; Ubiquitin mediated proteolysis; mTOR signaling pathway; PI3K-Akt signaling pathway; VEGF signaling pathway
